EMBL GEMs Streptomyces sparsogenes ATCC 25498: Fatty Acid Metabolism
Organism: Streptomyces sparsogenes ATCC 25498
12 reactions and 9 genes.
The model file names no subsystems; reactions are grouped by the subsystem or pathway that their identifiers have in BiGG, VMH, KEGG or MetaCyc, so a group may be only a fragment of its pathway.

reaction | equation | compartment | EC | gene rule | PMID
Stearoyl CoA desaturase  n C180CoA   n C181CoA | H+ + NADPH + O2 + Stearoyl-CoA (n-C18:0CoA) → 2 H2O + NADP+ + Octadecenoyl-CoA (n-C18:1CoA) | cytosol | 1.14.19.1 | WP_065958758.1 or WP_065959397.1 | -
FAO10 | ATP + 9 CoA + 7 FAD + 8 H2O + 8 NAD+ + Octadecenoate (n-C18:1) → 9 Acetyl-CoA + AMP + 7 FADH2 + 8 H+ + 8 NADH + Diphosphate | cytosol | - | WP_065964659.1 and WP_065965896.1 and WP_065965897.1 and WP_065965976.1 | -
FAO11 | ATP + 8 CoA + 6 FAD + 7 H2O + Hexadecenoate (n-C16:1) + 7 NAD+ → 8 Acetyl-CoA + AMP + 6 FADH2 + 7 H+ + 7 NADH + Diphosphate | cytosol | - | WP_065964659.1 and WP_065965896.1 and WP_065965897.1 and WP_065965976.1 | -
Fatty acid synthase  n C140 | Dodecanoate (n-C12:0) + 3 H+ + Malonyl-CoA + 2 NADPH → CO2 + CoA + H2O + 2 NADP+ + Tetradecanoate (n-C14:0) | cytosol | 2.3.1.85 | WP_065958911.1 | -
Fatty acid oxidation (tetradecanoate) | ATP + 7 CoA + 6 FAD + 6 H2O + 6 NAD+ + Tetradecanoate (n-C14:0) → 7 Acetyl-CoA + AMP + 6 FADH2 + 6 H+ + 6 NADH + Diphosphate | cytosol | - | WP_065964659.1 and WP_065965896.1 and WP_065965897.1 and WP_065965976.1 | -
Malonyl-CoA Decarboxylase cytoplasmic | H+ + Malonyl-CoA → Acetyl-CoA + CO2 | cytosol | 4.1.1.9 | WP_065965345.1 | -
PLCD | H2O + Phosphatidyl 1D myo inositol → 1,2-Diacyl-sn-glycerol (dihexadecanoyl, n-C16:0) + H+ + 1D-myo-Inositol 1-phosphate | cytosol | - | WP_065967486.1 | -
PLIPA1E160 | H2O + Phosphatidylethanolamine (dihexadecanoyl, n-C16:0) → 2-Acyl-sn-glycero-3-phosphoethanolamine (n-C16:0) + H+ + Hexadecanoate (n-C16:0) | cytosol | 3.1.1.32 | - | -
Fatty acid oxidation (n-C16:0) | ATP + 8 CoA + 7 FAD + 7 H2O + Hexadecanoate (n-C16:0) + 7 NAD+ → 8 Acetyl-CoA + AMP + 7 FADH2 + 7 H+ + 7 NADH + Diphosphate | cytosol | - | WP_065964659.1 and WP_065965896.1 and WP_065965897.1 and WP_065965976.1 | -
PLIPA1E180 | H2O + Phosphatidylethanolamine (dioctadecanoyl, n-C18:0) → 2-Acyl-sn-glycero-3-phosphoethanolamine (n-C18:0) + H+ + Octadecanoate (n-C18:0) | cytosol | 3.1.1.32 | - | -
Fatty acid oxidation (octadecanoate) | ATP + 9 CoA + 8 FAD + 8 H2O + 8 NAD+ + Octadecanoate (n-C18:0) → 9 Acetyl-CoA + AMP + 8 FADH2 + 8 H+ + 8 NADH + Diphosphate | cytosol | - | WP_065964659.1 and WP_065965896.1 and WP_065965897.1 and WP_065965976.1 | -
FAS200 | 3 H+ + Malonyl-CoA + 2 NADPH + Octadecanoate (n-C18:0) → CO2 + CoA + H2O + 2 NADP+ + Arachidic acid | cytosol | - | - | -

Genes: WP_065958758.1, WP_065959397.1, WP_065964659.1, WP_065965896.1, WP_065965897.1, WP_065965976.1, WP_065958911.1, WP_065965345.1, WP_065967486.1